Organism: Physcomitrium patens
Source: MapMan bin assignment (PLAZA 5.0)

Genes assigned to this bin (1):
- LOC112280007 (methylcrotonoyl-CoA carboxylase beta chain, mitochondrial)

MapMan bin: Amino acid metabolism > degradation > branched-chain amino acid > leucine > methylcrotonoyl-CoA carboxylase heterodimer > subunit beta
Identifier: 4.2.7.5.1.2
Parent bin: Amino acid metabolism > degradation > branched-chain amino acid > leucine > methylcrotonoyl-CoA carboxylase heterodimer
